7-cyano-7-deazaguanine biosynthesis in Gallionella capsiferriformans ES-2

Class: Purine metabolism. Proteins placed by automatic annotation (unreviewed entries).

Member: 6-carboxytetrahydropterin synthase (EC 4.1.2.50). Genes: Galf_1826 (D9SH39)
  7,8-dihydroneopterin 3'-triphosphate + H2O = 6-carboxy-5,6,7,8-tetrahydropterin + triphosphate + acetaldehyde + 2 H(+) [RHEA:27966]
Member: 7-carboxy-7-deazaguanine synthase (EC 4.3.99.3). Genes: queE (Galf_2581, D9SCJ7)
  6-carboxy-5,6,7,8-tetrahydropterin + H(+) = 7-carboxy-7-carbaguanine + NH4(+) [RHEA:27974]
Member: 7-cyano-7-deazaguanine synthase (EC 6.3.4.20). Genes: queC (Galf_2580, D9SCJ6)
  7-carboxy-7-carbaguanine + NH4(+) + 2 ATP = 7-cyano-7-carbaguanine + 2 AMP + 2 diphosphate + 2 H(+) [RHEA:27982]
